Pathway: Lysine degradation - Argentina anserina (silverweed cinquefoil)
KEGG pathway aans00310
Organism: Argentina anserina (silverweed cinquefoil) (Eukaryotes > Plants > Eudicots > Rose family)
The steps and any description are KEGG's general ones. This genome's genes are matched to them by orthology.
Only part of this genome's gene assignments is listed here.
Class: Metabolism > Amino acid metabolism

## Reactions
  Crotonoyl-CoA => (S)-3-Hydroxybutanoyl-CoA. (S)-3-Hydroxybutanoyl-CoA <=> Crotonoyl-CoA + H2O (R03026, EC 4.2.1.17). Catalysed by enoyl-CoA hydratase: 126790392.
  L-Lysine => N6-(L-1,3-Dicarboxypropyl)-L-lysine. N6-(L-1,3-Dicarboxypropyl)-L-lysine + NADP+ + H2O <=> L-Lysine + 2-Oxoglutarate + NADPH + H+ (R00716, EC 1.5.1.8). Catalysed by alpha-aminoadipic semialdehyde synthase: 126796586.
  N6-(L-1,3-Dicarboxypropyl)-L-lysine <=> L-2-Aminoadipate 6-semialdehyde. N6-(L-1,3-Dicarboxypropyl)-L-lysine + NAD+ + H2O <=> L-Glutamate + L-2-Aminoadipate 6-semialdehyde + NADH + H+ (R02313, EC 1.5.1.9). Catalysed by alpha-aminoadipic semialdehyde synthase: 126796586.
  L-2-Aminoadipate 6-semialdehyde => L-2-Aminoadipate. L-2-Aminoadipate 6-semialdehyde + NAD+ + H2O <=> L-2-Aminoadipate + NADH + H+ (R03102, EC 1.2.1.31). Catalysed by aldehyde dehydrogenase family 7 member A1: 126804059.
  L-2-Aminoadipate 6-semialdehyde => L-2-Aminoadipate. L-2-Aminoadipate 6-semialdehyde + NADP+ + H2O <=> L-2-Aminoadipate + NADPH + H+ (R03103, EC 1.2.1.31). Catalysed by aldehyde dehydrogenase family 7 member A1: 126804059.
  L-Pipecolate => (S)-2,3,4,5-Tetrahydropyridine-2-carboxylate. L-Pipecolate + Oxygen <=> (S)-2,3,4,5-Tetrahydropyridine-2-carboxylate + Hydrogen peroxide (R02204, EC 1.5.3.7). Catalysed by sarcosine oxidase / L-pipecolate oxidase: 126784455.
  Protein lysine => Protein N6-methyl-L-lysine. Protein lysine + S-Adenosyl-L-methionine <=> Protein N6-methyl-L-lysine + S-Adenosyl-L-homocysteine (R03875, EC 2.1.1.354, 2.1.1.355, 2.1.1.356, 2.1.1.357, 2.1.1.368, 2.1.1.60). Catalysed by [histone H3]-lysine9 N-trimethyltransferase EHMT: 126797983; [histone H3]-lysine27 N-trimethyltransferase EZH2: 126795897; [histone H3]-lysine36 N-dimethyltransferase SETMAR: 126788987; calmodulin-lysine N-methyltransferase: 126793847; [histone H3]-lysine4 N-trimethyltransferase ATXR3: 126798917; [histone H3]-lysine9 N-dimethyltransferase: 126782331.
  Protein N6-methyl-L-lysine => Protein N6,N6-dimethyl-L-lysine. S-Adenosyl-L-methionine + Protein N6-methyl-L-lysine <=> S-Adenosyl-L-homocysteine + Protein N6,N6-dimethyl-L-lysine (R04866, EC 2.1.1.354, 2.1.1.355, 2.1.1.356, 2.1.1.357, 2.1.1.368, 2.1.1.60). Catalysed by [histone H3]-lysine9 N-trimethyltransferase EHMT: 126797983; [histone H3]-lysine27 N-trimethyltransferase EZH2: 126795897; [histone H3]-lysine36 N-dimethyltransferase SETMAR: 126788987; calmodulin-lysine N-methyltransferase: 126793847; [histone H3]-lysine4 N-trimethyltransferase ATXR3: 126798917; [histone H3]-lysine9 N-dimethyltransferase: 126782331.
  Protein N6,N6-dimethyl-L-lysine => Protein N6,N6,N6-trimethyl-L-lysine. S-Adenosyl-L-methionine + Protein N6,N6-dimethyl-L-lysine <=> S-Adenosyl-L-homocysteine + Protein N6,N6,N6-trimethyl-L-lysine (R04867, EC 2.1.1.354, 2.1.1.355, 2.1.1.356, 2.1.1.60). Catalysed by [histone H3]-lysine9 N-trimethyltransferase EHMT: 126797983; [histone H3]-lysine27 N-trimethyltransferase EZH2: 126795897; calmodulin-lysine N-methyltransferase: 126793847; [histone H3]-lysine4 N-trimethyltransferase ATXR3: 126798917.
  4-Trimethylammoniobutanal => 4-Trimethylammoniobutanoate. 4-Trimethylammoniobutanal + NAD+ + H2O <=> 4-Trimethylammoniobutanoate + NADH + H+ (R03283, EC 1.2.1.3). Catalysed by aldehyde dehydrogenase (NAD+): 126783566, 126790303, 126794357, 126798733, 126800451, 126804985; aldehyde dehydrogenase family 7 member A1: 126804059.
